A KEGG organism pathway
Organism: Desulfovibrio desulfuricans ATCC 27774 (Prokaryotes > Bacteria > Thermodesulfobacteriota > Desulfovibrio)
Projected from a reference pathway through KEGG orthologs, so not all of it need apply to this organism.

Reactions
  Succinate + Quinone => Fumarate + Hydroquinone. Quinone + Succinate <=> Hydroquinone + Fumarate (R02164, EC 1.3.5.1). Catalysed by succinate dehydrogenase flavoprotein subunit: Ddes_1531; succinate dehydrogenase iron-sulfur subunit: Ddes_1532; succinate dehydrogenase subunit C: Ddes_1530.
  Ubiquinone + NADH + H+ => Ubiquinol + NAD+. Ubiquinone + NADH + H+ + 4 H+ <=> Ubiquinol + NAD+ + 4 H+ (R11945, EC 7.1.1.2). Catalysed by NADH-quinone oxidoreductase subunit A: Ddes_1665; NADH-quinone oxidoreductase subunit C: Ddes_1663, Ddes_1884; NADH-quinone oxidoreductase subunit D: Ddes_1662; NADH-quinone oxidoreductase subunit H: Ddes_1661; NADH-quinone oxidoreductase subunit J: Ddes_1659; NADH-quinone oxidoreductase subunit K: Ddes_1658; NADH-quinone oxidoreductase subunit L: Ddes_1657; NADH-quinone oxidoreductase subunit M: Ddes_1656; NADH-quinone oxidoreductase subunit N: Ddes_1655.

Other genes on the map
  Ddes_2196: cytochrome bd ubiquinol oxidase subunit I [K00425; EC 7.1.1.7]
  Ddes_2195: cytochrome d ubiquinol oxidase, subunit II [K00426; EC 7.1.1.7]
  Ddes_1457: cytochrome c class I [K08738]
  Ddes_2186: ATP synthase F1, alpha subunit [K02111; EC 7.1.2.2, 7.2.2.1]
  Ddes_2188: ATP synthase F1, beta subunit [K02112; EC 7.1.2.2, 7.2.2.1]
  Ddes_2187: ATP synthase F1, gamma subunit [K02115]
  Ddes_2185: ATP synthase F1, delta subunit [K02113]
  Ddes_2189: ATP synthase F1, epsilon subunit [K02114]
  Ddes_2254: ATP synthase F0, A subunit [K02108]
  Ddes_2183: H+transporting two-sector ATPase B/B' subunit [K02109]
  Ddes_2184: H+transporting two-sector ATPase B/B' subunit [K02109]
  Ddes_2255: ATP synthase F0, C subunit [K02110]
  Ddes_1854: Inorganic pyrophosphatase [K01507; EC 3.6.1.1]
  Ddes_0968: Inorganic diphosphatase [K15986; EC 3.6.1.1]

Compounds on the reference map, across all species
H2O; ATP; NAD+; NADH; Oxygen; ADP; Orthophosphate; Diphosphate; Succinate; H+; Fumarate; Triphosphate

Name of this pathway: Oxidative phosphorylation - Desulfovibrio desulfuricans ATCC 27774
KEGG pathway dds00190
Class: Metabolism > Energy metabolism

Modules complete in this genome
  F-type ATPase, prokaryotes and chloroplasts (M00157)
